MapMan bin: RNA processing > organelle machinery > RNA modification > C-to-U RNA editing > PPR-type RNA editing factor activities > RNA editing factor (MEF35)
Species: Vanilla planifolia
Database: MapMan bin assignment (PLAZA 5.0)
Identifier: 16.11.3.3.4.25
Parent bin: RNA processing > organelle machinery > RNA modification > C-to-U RNA editing > PPR-type RNA editing factor activities

Genes assigned to this bin (1):
- HPP92_011787
